Ectoine biosynthesis in Pseudooceanicola atlanticus

Class: Amine and polyamine biosynthesis. Proteins placed by automatic annotation (unreviewed entries).

Sub-pathway: L-ectoine from L-aspartate 4-semialdehyde
Step 1 of 3: diaminobutyrate--2-oxoglutarate transaminase (EC 2.6.1.76). Genes: ATO9_09675 (A0A0A0EFU0)
  L-2,4-diaminobutanoate + 2-oxoglutarate = L-aspartate 4-semialdehyde + L-glutamate [RHEA:11160]
Step 2 of 3: diaminobutyrate acetyltransferase (EC 2.3.1.178). Genes: ectA (ATO9_09670, A0A0A0EIG4)
  L-2,4-diaminobutanoate + acetyl-CoA = (2S)-4-acetamido-2-aminobutanoate + CoA + H(+) [RHEA:16901]
Step 3 of 3: ectoine synthase (EC 4.2.1.108). Genes: ectC (ATO9_09680, A0A0A0EEY6)
  (2S)-4-acetamido-2-aminobutanoate = L-ectoine + H2O [RHEA:17281]
